UDP-N-acetyl-alpha-D-glucosamine biosynthesis in Kuraishia capsulata CBS 1993

Class: Nucleotide-sugar biosynthesis. Proteins placed by automatic annotation (unreviewed entries).

Sub-pathway: N-acetyl-alpha-D-glucosamine 1-phosphate from alpha-D-glucosamine 6-phosphate (route I)
Step 1 of 2: glucosamine-phosphate N-acetyltransferase (EC 2.3.1.4). Genes: KUCA_T00004235001 (W6MPJ5)
  D-glucosamine 6-phosphate + acetyl-CoA = N-acetyl-D-glucosamine 6-phosphate + CoA + H(+) [RHEA:10292]
Step 2 of 2: phosphoacetylglucosamine mutase (EC 5.4.2.3). Genes: KUCA_T00004789001 (W6MQ04)
  N-acetyl-alpha-D-glucosamine 1-phosphate = N-acetyl-D-glucosamine 6-phosphate [RHEA:23804]
